# RNA biosynthesis > RNA polymerase II-dependent transcription > transcription co-activation > MEDIATOR complex > regulatory kinase module > component MED12

Organism: Carpinus fangiana
Source: MapMan bin assignment (PLAZA 5.0)

Genes assigned to this bin (2):
- Cfa003926
- Cfa003927

Identifier: 15.3.4.4.4.1
Parent bin: RNA biosynthesis > RNA polymerase II-dependent transcription > transcription co-activation > MEDIATOR complex > regulatory kinase module
